Organism: Rattus norvegicus (translated from human by orthology)
Evidence: text mining, prediction, high-throughput screens or automatic expansion of pathway diagrams; not curated as such by hand

Text-mined or predicted regulation:
A6J8I9 induces transcription of [this gene product] [GEREDB; PMID 17187757]
Transcription factors without a cited paper, each regulates transcription of [this gene product]: A0A8I5ZMQ8, Ets1, Fos, Foxa1, Gata3, Hnf4a [PAZAR, DoRothEA confidence D]

Target: LOC120101643
Identifier: F1LXN6